Glutathione biosynthesis in Inquilinus limosus

Class: Sulfur metabolism. Proteins placed by automatic annotation (unreviewed entries).

Sub-pathway: glutathione from L-cysteine and L-glutamate
Step 2 of 2: glutathione synthase (EC 6.3.2.3). Genes: gshB (BWR60_15955, A0A211ZLC4)
  gamma-L-glutamyl-L-cysteine + glycine + ATP = glutathione + ADP + phosphate + H(+) [RHEA:13557]
